# Multi-process regulation > ppGpp (hyperphosphorylated guanylate) signalling > ppGpp hydrolase (RSH1)

Organism: Asparagus officinalis
Source: MapMan bin assignment (PLAZA 5.0)

Genes assigned to this bin (1):
- evm.TU.AsparagusV1_07.1411.V1.1

Identifier: 27.13.3
Parent bin: Multi-process regulation > ppGpp (hyperphosphorylated guanylate) signalling
